Gluconeogenesis in Pararobbsia silviterrae

Class: Carbohydrate biosynthesis. Proteins placed by automatic annotation (unreviewed entries).

Member: pyruvate, water dikinase (EC 2.7.9.2). Genes: D7S86_13530 (A0A494XVS0)
  pyruvate + ATP + H2O = phosphoenolpyruvate + AMP + phosphate + 2 H(+) [RHEA:11364]
Member: glucose-6-phosphate isomerase (EC 5.3.1.9). Genes: pgi (D7S86_14000, A0A494XXU2)
  alpha-D-glucose 6-phosphate = beta-D-fructose 6-phosphate [RHEA:11816]
Member: triose-phosphate isomerase (EC 5.3.1.1). Genes: tpiA (D7S86_05650, A0A494Y596)
  D-glyceraldehyde 3-phosphate = dihydroxyacetone phosphate [RHEA:18585]
